# Amino acid metabolism > degradation > threonine > threonine aldolase

Organism: Solanum tuberosum
Source: MapMan bin assignment (PLAZA 5.0)

Genes assigned to this bin (1):
- LOC102577840 (L-allo-threonine aldolase-related protein)

Identifier: 4.2.5.1
Parent bin: Amino acid metabolism > degradation > threonine
